Organism: Streptomyces monashensis. Proteins placed by automatic annotation (unreviewed entries).

Sub-pathway: malonyl-CoA from acetyl-CoA
Step 1 of 1: acetyl-CoA carboxytransferase (EC 2.1.3.15). Genes: BIV23_17340 (A0A1S2QFU6)
  N(6)-carboxybiotinyl-L-lysyl-[protein] + acetyl-CoA = N(6)-biotinyl-L-lysyl-[protein] + malonyl-CoA [RHEA:54728]

Pathway: malonyl-CoA biosynthesis (lipid metabolism) in Streptomyces monashensis.
